(R)-pantothenate biosynthesis in Arenimonas composti TR7-09 = DSM 18010

Class: Cofactor biosynthesis. Proteins placed by automatic annotation (unreviewed entries).

Sub-pathway: (R)-pantoate from 3-methyl-2-oxobutanoate
Step 1 of 2: 3-methyl-2-oxobutanoate hydroxymethyltransferase (EC 2.1.2.11). Genes: panB (P873_12895, A0A091BXG3)
  (6R)-5,10-methylene-5,6,7,8-tetrahydrofolate + 3-methyl-2-oxobutanoate + H2O = 2-dehydropantoate + (6S)-5,6,7,8-tetrahydrofolate [RHEA:11824]

Sub-pathway: (R)-pantothenate from (R)-pantoate and beta-alanine
Step 1 of 1: pantoate--beta-alanine ligase (AMP-forming) (EC 6.3.2.1). Genes: panC (P873_12890, A0A091BE02)
  (R)-pantoate + beta-alanine + ATP = (R)-pantothenate + AMP + diphosphate + H(+) [RHEA:10912]
